Sec pathway in Simiaoa sunii NSJ-8

Genome GCF_014337175.1 (Clostridia); 7 of 9 orthologous groups present.

- SecA, Preprotein translocase subunit SecA (COG0653): H9Q77_RS04030 (WP_118547706.1, 855 aa)
- SecE, Preprotein translocase subunit SecE (COG0690): H9Q77_RS12970 (WP_022153715.1, 67 aa)
- SecG, Protein translocase subunit SecG (COG1314): H9Q77_RS06770 (WP_118537268.1, 79 aa)
- SecY, Preprotein translocase subunit SecY (COG0201): H9Q77_RS11870 (WP_249325704.1, 437 aa)
- Srp, Signal recognition particle GTPase Srp/Ffh (COG0541): H9Q77_RS07180 (WP_249327003.1, 459 aa)
- FtsY, Signal recognition particle GTPase FtsY (COG0552): H9Q77_RS07135 (WP_118547723.1, 330 aa)
- YidC, Membrane protein insertase Oxa1/YidC/SpoIIIJ (COG0706): H9Q77_RS08920 (WP_249325232.1, 698 aa), H9Q77_RS16585 (WP_118546955.1, 432 aa)
Not found in this genome: SecB (COG1952), Oxa1 (COG1422)
